Malonyl-CoA biosynthesis in Yersinia pseudotuberculosis IP 32953

Class: Lipid metabolism. Proteins placed by automatic annotation (unreviewed entries).

Sub-pathway: malonyl-CoA from acetyl-CoA
Step 1 of 1: biotin carboxylase (EC 6.3.4.14). Genes: accC (YPTB3572, Q665E6)
  N(6)-biotinyl-L-lysyl-[protein] + hydrogencarbonate + ATP = N(6)-carboxybiotinyl-L-lysyl-[protein] + ADP + phosphate + H(+) [RHEA:13501]
